Tyrosine Biosynthesis (SMP0294320, PW299948)

Organism: Hafnia alvei ATCC 51873
Category: Metabolite Pathway / Metabolic
Propagated by homology from SMP0000826

Reactions among these elements:
1. O-Phosphotyrosine + Water => L-Tyrosine + Phosphate; enzyme: acid phosphatase

Proteins:
Bifunctional chorismate mutase/prephenate dehydratase; Aminotransferase

Genes in the diagram:
HMPREF0454_00853

Compounds and other labels in the diagram:
2-iminoacetate; 4-Hydroxyphenylpyruvic acid; 5'-Deoxyadenosine; Carbon dioxide; Chorismate; Hydrogen Ion; L-Glutamic acid; L-Methionine; L-Tyrosine; NAD; NADH; NADP; NADPH; O-Phosphotyrosine; Oxoglutaric acid; p-Cresol; Phosphate; Prephenate; Protein; S-Adenosylmethionine; Water

Description:
Tyrosine is one of the amino acid used in protein synthesis. The tyrosine biosynthesis pathways is connected with the chorismate biosynthesis pathway. Chorismate biosynthesis produce the chorismate, which can further be converted to prephenate by T-protein. Combined with cofactor, NAD, prephenate has been further converted to 4-Hydroxyphenylpyruvic acid by T-protein with generated NADH and carbon dioxide. Tyrosine aminotransferase catalyzes 4-Hydroxyphenylpyruvic acid to tyrosine, and also converts glutamic acid to oxoglutaric acid. Tyrosine will be further catalyzed into various molecules such as 2-iminoacetate, p-Cresol, 5'Deoxyadenosine and L-Methionine; or it will be exported from cell via the lysine exporter.